Fatty acid biosynthesis in Uria aalge

Class: Lipid metabolism. Proteins placed by automatic annotation (unreviewed entries).

Member: 3-hydroxyacyl-[acyl-carrier-protein] dehydratase (EC 4.2.1.59); 3-oxoacyl-[acyl-carrier-protein] reductase (EC 1.1.1.100); beta-ketoacyl-[acyl-carrier-protein] synthase I (EC 2.3.1.41); [acyl-carrier-protein] S-malonyltransferase (EC 2.3.1.39); enoyl-[acyl-carrier-protein] reductase (NADPH, Re-specific) (EC 1.3.1.39); enoyl-[acyl-carrier-protein] reductase (EC 1.3.1.104); oleoyl-[acyl-carrier-protein] hydrolase (EC 3.1.2.14); [acyl-carrier-protein] S-acetyltransferase (EC 2.3.1.38). Genes: Fasn (URIAAL_R14745, A0A7L3U1D0)
  a (3R)-hydroxyacyl-[ACP] = a (2E)-enoyl-[ACP] + H2O [RHEA:13097]
  (3R)-hydroxydecanoyl-[ACP] = (2E)-decenoyl-[ACP] + H2O [RHEA:41860]
  a (3R)-hydroxyacyl-[ACP] + NADP(+) = a 3-oxoacyl-[ACP] + NADPH + H(+) [RHEA:17397]
  a fatty acyl-[ACP] + malonyl-[ACP] + H(+) = a 3-oxoacyl-[ACP] + holo-[ACP] + CO2 [RHEA:22836]
  holo-[ACP] + malonyl-CoA = malonyl-[ACP] + CoA [RHEA:41792]
  dodecanoyl-[ACP] + malonyl-[ACP] + H(+) = 3-oxotetradecanoyl-[ACP] + holo-[ACP] + CO2 [RHEA:41884]
  tetradecanoyl-[ACP] + malonyl-[ACP] + H(+) = 3-oxohexadecanoyl-[ACP] + holo-[ACP] + CO2 [RHEA:41900]
  decanoyl-[ACP] + malonyl-[ACP] + H(+) = 3-oxododecanoyl-[ACP] + holo-[ACP] + CO2 [RHEA:41868]
  hexanoyl-[ACP] + malonyl-[ACP] + H(+) = 3-oxooctanoyl-[ACP] + holo-[ACP] + CO2 [RHEA:41836]
  octanoyl-[ACP] + malonyl-[ACP] + H(+) = 3-oxodecanoyl-[ACP] + holo-[ACP] + CO2 [RHEA:41852]
  butanoyl-[ACP] + malonyl-[ACP] + H(+) = 3-oxohexanoyl-[ACP] + holo-[ACP] + CO2 [RHEA:41820]
  a 2,3-saturated acyl-[ACP] + NADP(+) = a (2E)-enoyl-[ACP] + NADPH + H(+) [RHEA:22564]
  (3R)-hydroxyhexadecanoyl-[ACP] = (2E)-hexadecenoyl-[ACP] + H2O [RHEA:41908]
  3-oxohexanoyl-[ACP] + NADPH + H(+) = (3R)-hydroxyhexanoyl-[ACP] + NADP(+) [RHEA:41824]
  hexadecanoyl-[ACP] + malonyl-[ACP] + H(+) = 3-oxooctadecanoyl-[ACP] + holo-[ACP] + CO2 [RHEA:41916]
  3-oxooctanoyl-[ACP] + NADPH + H(+) = (3R)-hydroxyoctanoyl-[ACP] + NADP(+) [RHEA:41840]
  3-oxohexadecanoyl-[ACP] + NADPH + H(+) = (3R)-hydroxyhexadecanoyl-[ACP] + NADP(+) [RHEA:41904]
  (3R)-hydroxytetradecanoyl-[ACP] = (2E)-tetradecenoyl-[ACP] + H2O [RHEA:41892]
  (3R)-hydroxyhexanoyl-[ACP] = (2E)-hexenoyl-[ACP] + H2O [RHEA:41828]
  3-oxodecanoyl-[ACP] + NADPH + H(+) = (3R)-hydroxydecanoyl-[ACP] + NADP(+) [RHEA:41856]
  (3R)-hydroxybutanoyl-[ACP] = (2E)-butenoyl-[ACP] + H2O [RHEA:41808]
  (3R)-hydroxydodecanoyl-[ACP] = (2E)-dodecenoyl-[ACP] + H2O [RHEA:41876]
  (2E)-butenoyl-[ACP] + NADPH + H(+) = butanoyl-[ACP] + NADP(+) [RHEA:41812]
  3-oxobutanoyl-[ACP] + NADPH + H(+) = (3R)-hydroxybutanoyl-[ACP] + NADP(+) [RHEA:41804]
  (3R)-hydroxyoctanoyl-[ACP] = (2E)-octenoyl-[ACP] + H2O [RHEA:41844]
  tetradecanoyl-[ACP] + H2O = tetradecanoate + holo-[ACP] + H(+) [RHEA:30123]
  holo-[ACP] + acetyl-CoA = acetyl-[ACP] + CoA [RHEA:41788]
  3-oxododecanoyl-[ACP] + NADPH + H(+) = (3R)-hydroxydodecanoyl-[ACP] + NADP(+) [RHEA:41872]
  acetyl-[ACP] + malonyl-[ACP] + H(+) = 3-oxobutanoyl-[ACP] + holo-[ACP] + CO2 [RHEA:41800]
  3-oxotetradecanoyl-[ACP] + NADPH + H(+) = (3R)-hydroxytetradecanoyl-[ACP] + NADP(+) [RHEA:41888]
  (2E)-hexenoyl-[ACP] + NADPH + H(+) = hexanoyl-[ACP] + NADP(+) [RHEA:41832]
  (2E)-hexadecenoyl-[ACP] + NADPH + H(+) = hexadecanoyl-[ACP] + NADP(+) [RHEA:41912]
  3-oxooctadecanoyl-[ACP] + NADPH + H(+) = (3R)-hydroxyoctadecanoyl-[ACP] + NADP(+) [RHEA:41920]
  (2E)-octenoyl-[ACP] + NADPH + H(+) = octanoyl-[ACP] + NADP(+) [RHEA:41848]
  (3R)-hydroxyoctadecanoyl-[ACP] = (2E)-octadecenoyl-[ACP] + H2O [RHEA:41924]
  (2E)-octadecenoyl-[ACP] + NADPH + H(+) = octadecanoyl-[ACP] + NADP(+) [RHEA:41928]
  (2E)-decenoyl-[ACP] + NADPH + H(+) = decanoyl-[ACP] + NADP(+) [RHEA:41864]
  (2E)-dodecenoyl-[ACP] + NADPH + H(+) = dodecanoyl-[ACP] + NADP(+) [RHEA:41880]
  (2E)-tetradecenoyl-[ACP] + NADPH + H(+) = tetradecanoyl-[ACP] + NADP(+) [RHEA:41896]
  hexadecanoyl-[ACP] + H2O = hexadecanoate + holo-[ACP] + H(+) [RHEA:41932]
Member: [acyl-carrier-protein] S-malonyltransferase (EC 2.3.1.39). Genes: Dep5 (URIAAL_R01171, A0A7L3TY20), Mcat (URIAAL_R01177, A0A7L3UH63)
  holo-[ACP] + malonyl-CoA = malonyl-[ACP] + CoA [RHEA:41792]
Member: very-long-chain (3R)-3-hydroxyacyl-CoA dehydratase (EC 4.2.1.134). Genes: Hacd1 (URIAAL_R13876, A0A7L3TY21), Hacd2 (URIAAL_R13105, A0A7L3U734), Hacd3 (URIAAL_R01564, A0A7L3U8G1)
  a very-long-chain (3R)-3-hydroxyacyl-CoA = a very-long-chain (2E)-enoyl-CoA + H2O [RHEA:45812]
  (3R)-hydroxyhexadecanoyl-CoA = (2E)-hexadecenoyl-CoA + H2O [RHEA:39159]
